# Cxcr3
Organism: Mus musculus (translated from human by orthology)
Identifier: O88410
Protein name: C-X-C chemokine receptor type 3

Regulation collected from pathway and interaction resources:
- Cxcl10 (C-X-C motif chemokine 10) activates Cxcr3 [CellCall, CellChatDB, CellPhoneDB, CellTalkDB, DIP, DLRP, EMBRACE, Fantom5, Guide2Pharma, HINT, HPMR, HPRD, ICELLNET, KEGG, Kirouac2010, Ramilowski2015, SIGNOR, SPIKE, STRING, UniProt, Wang, connectomeDB2020, iTALK, scConnect; PMID 10233762, 12571234, 12884299, 15761110, 9064356, 9660793, 9625760, 12782716, 38012179, 10699158, 12750173, 16189514]
- Cxcl9 (C-X-C motif chemokine 9) activates Cxcr3 [BioGRID, CellCall, CellChatDB, CellPhoneDB, CellTalkDB, DIP, DLRP, Fantom5, Guide2Pharma, HINT, HPMR, HPRD, ICELLNET, KEGG, Kirouac2010, Ramilowski2015, SIGNOR, SPIKE, STRING, UniProt, Wang, connectomeDB2020, iTALK, scConnect; PMID 12782716, 12884299, 15761110, 9660793, 11259614, 9625760, 10699158, 12750173]
- Pf4 (Platelet factor 4) activates Cxcr3 [CellCall, CellChatDB, CellPhoneDB, CellTalkDB, EMBRACE, Fantom5, HPRD, ICELLNET, KEGG, Ramilowski2015, STRING, UniProt, Wang, connectomeDB2020, iTALK; PMID 12782716, 21655676, 22633458, 10699158, 28859966]
- Ccl11 (Eotaxin) activates (majority of sources) or inhibits Cxcr3 [CellCall, CellTalkDB, DIP, DLRP, EMBRACE, Fantom5, Guide2Pharma, ICELLNET, Ramilowski2015, STRING, Wang, connectomeDB2020, iTALK, scConnect; PMID 9660793, 96607939660793, 22633458]
- Ccl7 (C-C motif chemokine 7) activates (majority of sources) or inhibits Cxcr3 [CellCall, CellTalkDB, DIP, DLRP, EMBRACE, Fantom5, Guide2Pharma, ICELLNET, Ramilowski2015, STRING, Wang, connectomeDB2020, iTALK, scConnect; PMID 9660793, 96607939660793, 22633458]
- Cxcl13 (C-X-C motif chemokine 13) activates Cxcr3 [CellCall, CellChatDB, CellTalkDB, Cellinker, Fantom5, HPRD, ICELLNET, KEGG, Ramilowski2015, SPIKE, STRING, Wang, connectomeDB2020, iTALK; PMID 11554781, 22633458, 16189514]
- Ccl21a (C-C motif chemokine 21a) activates Cxcr3 [CellCall, CellTalkDB, DLRP, Ramilowski2015, Wang, connectomeDB2020, iTALK; PMID 26888559, 11907075]
- Ccl21b (C-C motif chemokine 21b) activates Cxcr3 [CellCall, CellTalkDB, DLRP, Ramilowski2015, Wang, connectomeDB2020, iTALK; PMID 26888559, 11907075]
- Ccl19 (C-C motif chemokine 19) activates Cxcr3 [CellCall, CellTalkDB, Fantom5, Guide2Pharma, Ramilowski2015, Wang, connectomeDB2020, iTALK, scConnect; PMID 9660793]
- Ccl20 (C-C motif chemokine 20) activates Cxcr3 [CellCall, CellTalkDB, Fantom5, Guide2Pharma, Ramilowski2015, Wang, connectomeDB2020, iTALK, scConnect; PMID 9660793]
- Cxcl12 (Stromal cell-derived factor 1) activates Cxcr3 [CellCall, CellTalkDB, EMBRACE, Fantom5, Guide2Pharma, HPMR, Ramilowski2015, Wang, connectomeDB2020, iTALK, scConnect; PMID 9660793]
- Gnai2 (Guanine nucleotide-binding protein G(i) subunit alpha-2) acts on Cxcr3 [CellTalkDB, EMBRACE, Fantom5, STRING, iTALK; PMID 32196115]
- Signalling regulators without a cited paper, each activates Cxcr3: C7, Cmpk1 [KEGG]; Ccl1, Ccl12, Ccl17, Ccl22, Ccl24, Ccl25, Ccl26, Ccl27, Ccl27a, Ccl28, Ccl3, Ccl4, Ccl9, Cxcl1, Cxcl14, Cxcl16, Cxcl2, Cxcl5, Grk1, Grk2, Grk3, Grk4, Grk5, Grk6, Ppbp, Xcl1 [Wang]
- Signalling regulators without a cited paper, each acts on Cxcr3: Tac1 [Kirouac2010]
- Tbx21 (T-box transcription factor TBX21) induces transcription of Cxcr3 [ARACNe-GTEx, ExTRI, TRRUST, DoRothEA confidence A; PMID 14500650, 17923685, 21540308]
- Binding partners, no direction known: Cxcr3 [HINT, HPRD; PMID 23121557, 23170857, 11739530, 12782716]